L-methionine biosynthesis via salvage pathway in Streptomyces hundungensis

Class: Amino-acid biosynthesis. Proteins placed by automatic annotation (unreviewed entries).

Sub-pathway: L-methionine from S-methyl-5-thio-alpha-D-ribose 1-phosphate
Step 1 of 6: S-methyl-5-thioribose-1-phosphate isomerase (EC 5.3.1.23). Genes: mtnA (DWB77_04672, A0A387HJQ1)
  5-(methylsulfanyl)-alpha-D-ribose 1-phosphate = 5-(methylsulfanyl)-D-ribulose 1-phosphate [RHEA:19989]
